# RNA processing > organelle machinery > RNA modification > C-to-U RNA editing > PPR-type RNA editing factor activities > RNA editing factor (CWM1)

Organism: Carpinus fangiana
Source: MapMan bin assignment (PLAZA 5.0)

Genes assigned to this bin (1):
- Cfa003581

Identifier: 16.11.3.3.4.61
Parent bin: RNA processing > organelle machinery > RNA modification > C-to-U RNA editing > PPR-type RNA editing factor activities
